Porphyrin metabolism - Cyprinus carpio (common carp)
KEGG pathway ccar00860
Organism: Cyprinus carpio (common carp) (Eukaryotes > Animals > Fishes > Cypriniformes)
Derived from the reference map by orthology, which does not show that the pathway is active here.
Class: Metabolism > Metabolism of cofactors and vitamins

Porphyrins are a group of chemical compounds with the backbone ring structure consisting of four linked pyrrole units. Metal complexes of porphyrins, as well as those of corrinoids with the one-carbon shorter ring structure, play important biological roles. They include iron-containing heme, magnesium-containing chlorophyll, nickel-containing coenzyme F430 and cobalt-containing cobamide (such as vitamin B12 coenzyme) as shown in this map.

## Heme biosynthesis, animals and fungi, glycine => heme (module M00868, complete in this genome)
(1) Glycine => 5-Aminolevulinate. Succinyl-CoA + Glycine <=> 5-Aminolevulinate + CoA + CO2 (R00830, EC 2.3.1.37). Catalysed by 5-aminolevulinate synthase: alas2 (109061931), 109099039, alas1 (109099040).
(2) 5-Aminolevulinate => Porphobilinogen. 2 5-Aminolevulinate <=> Porphobilinogen + 2 H2O (R00036, EC 4.2.1.24). Catalysed by porphobilinogen synthase: 109088460, alad (109088512).
(3) Porphobilinogen => Hydroxymethylbilane. 4 Porphobilinogen + H2O <=> Hydroxymethylbilane + 4 Ammonia (R00084, EC 2.5.1.61). Catalysed by hydroxymethylbilane synthase: hmbsb (109075114), hmbsa (109090089), 109103214.
(4) Hydroxymethylbilane => Uroporphyrinogen III. Hydroxymethylbilane <=> Uroporphyrinogen III + H2O (R03165, EC 4.2.1.75). Catalysed by uroporphyrinogen-III synthase: uros (109076139).
(5) Uroporphyrinogen III => Coproporphyrinogen III. Uroporphyrinogen III <=> Coproporphyrinogen III + 4 CO2 (R03197, EC 4.1.1.37). Catalysed by uroporphyrinogen decarboxylase: urod (109067003), 122136200.
(6) Coproporphyrinogen III => Protoporphyrinogen IX. Coproporphyrinogen III + Oxygen <=> Protoporphyrinogen IX + 2 CO2 + 2 H2O (R03220, EC 1.3.3.3). Catalysed by coproporphyrinogen III oxidase: cpox (109072351), 109085797.
(7) Protoporphyrinogen IX => Protoporphyrin. Protoporphyrinogen IX + 3 Oxygen <=> Protoporphyrin + 3 Hydrogen peroxide (R03222, EC 1.3.3.4). Catalysed by protoporphyrinogen/coproporphyrinogen III oxidase: ppox (109057917), ppox (122140028).
(8) Protoporphyrin => Heme. Protoporphyrin + Fe2+ <=> Heme + 2 H+ (R00310, EC 4.98.1.1). Catalysed by protoporphyrin/coproporphyrin ferrochelatase: fech (109046246), 122149259.

## Heme biosynthesis, bacteria, glutamyl-tRNA => coproporphyrin III => heme (module M00926, partly present)
(1) L-Glutamyl-tRNA(Glu) => (S)-4-Amino-5-oxopentanoate. Reaction R04109. No gene is listed for this step.
(2) (S)-4-Amino-5-oxopentanoate => 5-Aminolevulinate. Reaction R02272. No gene is listed for this step.
(3) 5-Aminolevulinate => Porphobilinogen. Reaction R00036 (109088460, alad), as in step 2 of module M00868.
(4) Porphobilinogen => Hydroxymethylbilane. Reaction R00084 (hmbsb, hmbsa, 109103214), as in step 3 of module M00868.
(5) Hydroxymethylbilane => Uroporphyrinogen III. Reaction R03165 (uros), as in step 4 of module M00868.
(6) Uroporphyrinogen III => Coproporphyrinogen III. Reaction R03197 (urod, 122136200), as in step 5 of module M00868.
(7) Coproporphyrinogen III => Coproporphyrin III. Coproporphyrinogen III + 3 Oxygen <=> Coproporphyrin III + 3 Hydrogen peroxide (R04178, EC 1.3.3.15). Catalysed by protoporphyrinogen/coproporphyrinogen III oxidase: ppox.
(8) Coproporphyrin III => Fe-coproporphyrin III. Fe-coproporphyrin III + 2 H+ <=> Coproporphyrin III + Fe2+ (R11329, EC 4.99.1.9). Catalysed by protoporphyrin/coproporphyrin ferrochelatase: fech, 122149259.
(9) Fe-coproporphyrin III => Heme. Reaction R11522. No gene is listed for this step.

## Further reactions
L-Glutamate => L-Glutamyl-tRNA(Glu). tRNA(Glu) + L-Glutamate + ATP <=> L-Glutamyl-tRNA(Glu) + Diphosphate + AMP (R05578, EC 6.1.1.17). Catalysed by glutamyl-tRNA synthetase: ears2 (109067868); bifunctional glutamyl/prolyl-tRNA synthetase: eprs1 (109063733), 109102693.
Cob(II)yrinate a,c diamide => Adenosyl cobyrinate a,c diamide. 2 ATP + 2 Cob(II)yrinate a,c diamide + [Reduced NADPH---hemoprotein reductase] <=> 2 Triphosphate + 2 Adenosyl cobyrinate a,c diamide + [Oxidized NADPH---hemoprotein reductase] (R12184, EC 2.5.1.17). Catalysed by cob(I)alamin adenosyltransferase: 109083018, mmab (109093480), 122142700.
Cob(I)yrinate a,c diamide => Adenosyl cobyrinate a,c diamide. Cob(I)yrinate a,c diamide + ATP <=> Adenosyl cobyrinate a,c diamide + Triphosphate (R05220, EC 2.5.1.17). Catalysed by cob(I)alamin adenosyltransferase: 109083018, mmab, 122142700.
Uroporphyrinogen I => Coproporphyrinogen I. Uroporphyrinogen I <=> Coproporphyrinogen I + 4 CO2 (R04972, EC 4.1.1.37). Catalysed by uroporphyrinogen decarboxylase: urod, 122136200.
Heme <=> Biliverdin + Fe2+. Heme + 3 [Reduced NADPH---hemoprotein reductase] + 3 Oxygen <=> Biliverdin + CO + Fe2+ + 3 [Oxidized NADPH---hemoprotein reductase] + 3 H2O (R00311, EC 1.14.14.18). Catalysed by heme oxygenase 1: hmox1a (109053280), 109055279, hmox1b (109057953); heme oxygenase 2: hmox2b (109056068), 109087524, 109088911.
Fe2+ => Fe3+. Oxygen + 4 Fe2+ + 4 H+ <=> 4 Fe3+ + 2 H2O (R00078, EC 1.16.3.1). Catalysed by ferritin heavy chain: 109047183, 109048948, 109050109, 109054930, 109058847, 109064940, 109064941, 109075521, 109080076, 109080089, 109080092, 109080096, fth1b (109080172), 109084530, 122136542; ceruloplasmin: cp (109053366); hephaestin: hephl1a (109052094), 109055062; frataxin: fxn (109069647), 122134126.
Biliverdin => Bilirubin. Bilirubin + NAD+ <=> Biliverdin + NADH + H+ (R02391, EC 1.3.1.24). Catalysed by biliverdin reductase: 109049161, blvra (109103811); biliverdin reductase / flavin reductase: 109109302, blvrb (109109306).
Bilirubin => Bilirubin beta-diglucuronide. 2 UDP-glucuronate + Bilirubin <=> 2 UDP + Bilirubin beta-diglucuronide (R02389, EC 2.4.1.17). Catalysed by glucuronosyltransferase: 109049142, 109049143, 109051253, 109053015, 109056541, 109057108, 109057111, 109058426, 109059962, 109063598, 109063886, 109064551, ugt5g2 (109071122), 109080736, 109081915, 109084993, 109091501, 109096697, ugt5d1 (109097905), 109098257, ugt5c1 (109098443), 109105788, 109105789, 109105791, 109109202, ugt5f1 (109109910), 109110275, 122134091, ugt2a5 (122137305), 122142411, 122146100.
Bilirubin beta-diglucuronide => D-Urobilinogen. Bilirubin beta-diglucuronide + 2 H2O + 3 Reduced acceptor <=> D-Urobilinogen + 2 D-Glucuronate + 3 Acceptor (R04979, EC 3.2.1.31). Catalysed by beta-glucuronidase: gusb (109081528), gusb (109081530).
Biliverdin => Bilirubin. Bilirubin + NADP+ <=> Biliverdin + NADPH + H+ (R02393, EC 1.3.1.24). Catalysed by biliverdin reductase: 109049161, blvra; biliverdin reductase / flavin reductase: 109109302, blvrb.
Heme => Cytochrome c. Cytochrome c <=> Apocytochrome c + Heme (R02480, EC 4.4.1.17). Catalysed by cytochrome c heme-lyase: 109049114, 109055621, 109066001, 109088535.
Heme => Heme O. Heme + H2O + trans,trans-Farnesyl diphosphate <=> Heme O + Diphosphate (R07411, EC 2.5.1.141). Catalysed by heme o synthase: cox10 (109090003), 109090371.
Heme O => Heme A. Heme O + H2O + 2 Acceptor <=> Heme A + 2 Reduced acceptor (R07412, EC 1.17.99.9). Catalysed by heme a synthase: 109067511, 109101035.
Cob(I)alamin => Cobamide coenzyme. ATP + Cob(I)alamin <=> Triphosphate + Cobamide coenzyme (R01492, EC 2.5.1.17). Catalysed by cob(I)alamin adenosyltransferase: 109083018, mmab, 122142700.
Cobinamide => Adenosyl cobinamide. ATP + Cobinamide <=> Triphosphate + Adenosyl cobinamide (R07268, EC 2.5.1.17). Catalysed by cob(I)alamin adenosyltransferase: 109083018, mmab, 122142700.

## Compounds on the reference map, across all species
L-Glutamate; Heme; Glycine; L-Threonine; Cobamide coenzyme; 5-Aminolevulinate; Bilirubin; Biliverdin; Cytochrome c; Cob(II)alamin; Siroheme; Cob(I)alamin; Porphobilinogen; Aquacob(III)alamin; Hydroxymethylbilane; Uroporphyrinogen III; Protoporphyrinogen IX; Hemoglobin; Chlorophyllide; Protoporphyrin; Precorrin 2; Uroporphyrin III; 4,5-Dioxopentanoate; Cyanocobalamin; Protochlorophyllide; L-Glutamyl-tRNA(Glu); Transferrin[Fe(II)]2; Dimethylbenzimidazole; Transferrin[Fe(III)]2; (R)-1-Aminopropan-2-ol; Coproporphyrinogen III; Aminoimidazole ribotide; Magnesium protoporphyrin; (S)-4-Amino-5-oxopentanoate; D-1-Aminopropan-2-ol O-phosphate; Magnesium protoporphyrin monomethyl ester; N1-(5-Phospho-alpha-D-ribosyl)-5,6-dimethylbenzimidazole; Chlorophyll a; Chlorophyll b; Uroporphyrinogen I; Uroporphyrin I; Coproporphyrinogen I; Coproporphyrin I; Coproporphyrin III; Precorrin 3A; Cobyrinate; Cobinamide; alpha-Ribazole; Coenzyme F430; Sirohydrochlorin; Apoferritin; Apotransferrin; Oxyhemoglobin; Myoglobin; Cytochrome a; Catalase; Peroxidase; (3Z)-Phycocyanobilin; Bilirubin beta-diglucuronide; L-Urobilinogen; I-Urobilinogen; D-Urobilinogen; L-Urobilin; Urobilin; D-Urobilin; Pheophytin a; Bacteriopheophytin; (3Z)-Phycoerythrobilin; (3Z)-Phytochromobilin; Precorrin 6Y; Precorrin 6X; Hydrogenobyrinate; Precorrin 3B; Precorrin 4; Precorrin 8X; Precorrin 5; Hydrogenobyrinate a,c diamide; Cob(II)yrinate a,c diamide; Cob(I)yrinate a,c diamide; Adenosyl cobyrinate a,c diamide; Adenosyl cobyrinate hexaamide; Adenosyl cobinamide; Adenosyl cobinamide phosphate; Adenosine-GDP-cobinamide; Bacteriochlorophyll a; Bacteriochlorophyll b; Cobalt-sirohydrochlorin; Cobalt-precorrin 4; Cobalt-precorrin 6; Cobalt-dihydro-precorrin 6; Cobalt-precorrin 8; 15,16-Dihydrobiliverdin; 13(1)-Hydroxy-magnesium-protoporphyrin IX 13-monomethyl ester; 13(1)-Oxo-magnesium-protoporphyrin IX 13-monomethyl ester; Divinylprotochlorophyllide; Divinyl chlorophyllide a; Divinylchlorophyll a; Zn-Bacteriochlorophyll a; L-Threonine O-3-phosphate; Fe2+; Fe3+; Heme A; Heme O; Cobalt-precorrin 5A; Cobalt-precorrin 5B; Cobalt-precorrin 7; 7(1)-Hydroxychlorophyllide a; Chlorophyllide b; Cobalt-factor III; Pheophorbide a; Red chlorophyll catabolite; Pyropheophorbide a; Primary fluorescent chlorophyll catabolite; 7(1)-Hydroxychlorophyll a; 3-Vinylbacteriochlorophyllide a; 3-Hydroxyethylbacteriochlorophyllide a; 3-Hydroxyethylchlorophyllide a; Bacteriochlorophyllide a; Bacteriochlorophyllide b; 8-Ethyl-12-methyl-3-vinylbacteriochlorophyllide d; Bacteriochlorophyllide d; Bacteriochlorophyllide c; Bacteriochlorophyll d; Bacteriochlorophyll c; Ferritin; 5-Oxo-delta-bilirubin; Geranylgeranyl bacteriochlorophyllide a; Fe-coproporphyrin III; 8,12-Diethyl-3-vinylbacteriochlorophyllide d; 12-Ethyl-8-propyl-3-vinylbacteriochlorophyllide d; 12-Ethyl-8-isobutyl-3-vinylbacteriochlorophyllide d; 8-Ethyl-12-methylbacteriochlorophyllide d; 8,12-Diethylbacteriochlorophyllide d; 12-Ethyl-8-propylbacteriochlorophyllide d; 12-Ethyl-8-isobutylbacteriochlorophyllide d; Geranylgeranyl bacteriochlorophyllide b; Nickel-sirohydrochlorin; Nickel-sirohydrochlorin a,c-diamide; 15,17(3)-Seco-F430-17(3)-acid; Bacteriochlorophyllide e; Biliverdin-IX-delta; Biliverdin-IX-beta; 5-Hydroxybenzimidazole; 12,18-Didecarboxysiroheme; Dihydro-heme d1; Heme d1; 5-Methoxybenzimidazole; 5-Methoxy-6-methylbenzimidazole

## Modules complete in this genome
Heme biosynthesis, animals and fungi, glycine => heme (M00868)

## Related pathways
Purine metabolism; Alanine, aspartate and glutamate metabolism; Glycine, serine and threonine metabolism; Riboflavin metabolism
